Organism: Lampropedia puyangensis. Proteins placed by automatic annotation (unreviewed entries).

Sub-pathway: acetoacetate from (S)-3-hydroxy-3-methylglutaryl-CoA
Step 1 of 1: hydroxymethylglutaryl-CoA lyase (EC 4.1.3.4). Genes: E9531_06610 (A0A4S8F6Q7)
  (3S)-3-hydroxy-3-methylglutaryl-CoA = acetoacetate + acetyl-CoA [RHEA:24404]

Pathway: (S)-3-hydroxy-3-methylglutaryl-CoA degradation (metabolic intermediate metabolism) in Lampropedia puyangensis.
